# Phosphotransferase system (PTS) - Corynebacterium flavescens
KEGG pathway cfc02060
Organism: Corynebacterium flavescens (Prokaryotes > Bacteria > Actinomycetota > Corynebacterium)
Projected from a reference pathway through KEGG orthologs, so not all of it need apply to this organism.
Class: Environmental Information Processing > Membrane transport

Interactions and regulation (reference wiring, genes placed by orthology)
* Key: -> activation, -| inhibition, => induced expression, =| repressed expression, --- binding, -+- dissociation, ..> indirect effect, -/- lost interaction, ... state change.
* CFLV_07315 [ptsI] -> CFLV_07330 [ptsH] (phosphorylation)
* CFLV_07330 [ptsH] -> CFLV_11375 [bglF]; CFLV_02485 [mtlA] (phosphorylation)
* CFLV_11375 [bglF] is linked to Arbutin 6-phosphate/Salicin 6-phosphate (relation type not given)
* CFLV_02485 [mtlA] is linked to D-Mannitol 1-phosphate (relation type not given)
* CFLV_07330 [ptsH] -> CFLV_07325 [fruA] (phosphorylation)
* CFLV_07320 [fruK] is linked to beta-D-Fructose 1,6-bisphosphate (relation type not given)
* Arbutin/Salicin is linked to CFLV_11375 [bglF] (relation type not given)
* Mannitol is linked to CFLV_02485 [mtlA] (relation type not given)

Genes
* CFLV_07315: phosphoenolpyruvate-protein phosphotransferase [K08483; EC 2.7.3.9]
* CFLV_07330: serine kinase [K02784]
* CFLV_11375: PTS mannose transporter subunit IIABC [K02757; EC 2.7.1.-]
* CFLV_02485: PTS mannose transporter subunit IIA [K02800; EC 2.7.1.197]
* CFLV_07325: PTS lactose transporter subunit IIC [K02770; EC 2.7.1.202]
* CFLV_07320: phosphofructokinase [K00882; EC 2.7.1.56]
